MapMan bin: External stimuli response > symbiont > symbiosis signalling pathway > LysM receptor kinase (NFR5/NFP)
Species: Panicum hallii
Database: MapMan bin assignment (PLAZA 5.0)
Identifier: 26.10.1.2
Parent bin: External stimuli response > symbiont > symbiosis signalling pathway

Genes assigned to this bin (1):
- Pahal.9G546900
